Organism: Marinobacter salinus. Proteins placed by automatic annotation (unreviewed entries).

Member: phosphogluconate dehydratase (EC 4.2.1.12). Genes: edd (BKP64_03605, A0A1D9GIX4)
  6-phospho-D-gluconate = 2-dehydro-3-deoxy-6-phospho-D-gluconate + H2O [RHEA:17277]

Pathway: Entner-Doudoroff pathway (carbohydrate metabolism) in Marinobacter salinus.
